# Chromatin organisation > DNA methylation > RNA-directed DNA methylation (RdDM) pathway > RNA polymerase-IV/V auxiliary factor (RDM4)

Organism: Fragaria vesca
Source: MapMan bin assignment (PLAZA 5.0)

Genes assigned to this bin (1):
- FvH4_5g27270

Identifier: 12.5.1.6
Parent bin: Chromatin organisation > DNA methylation > RNA-directed DNA methylation (RdDM) pathway
